PIK3C2B
Organism: Homo sapiens

Predicted complexes listed under this subunit:
PIK3C2B, SH3YL1 [hu.MAP3]
PIK3C2B, SH3D19, SH3YL1 [hu.MAP3]